Organism: Rubrobacter radiotolerans. Proteins placed by automatic annotation (unreviewed entries).

Sub-pathway: IMP from hypoxanthine
Step 1 of 1: hypoxanthine phosphoribosyltransferase (EC 2.4.2.8). Genes: RradSPS_1974 (A0A023X460)
  IMP + diphosphate = hypoxanthine + 5-phospho-alpha-D-ribose 1-diphosphate [RHEA:17973]
  GMP + diphosphate = guanine + 5-phospho-alpha-D-ribose 1-diphosphate [RHEA:25424]
Step 1 of 1: hypoxanthine phosphoribosyltransferase (EC 2.4.2.8). Genes: RradSPS_0125 (A0A023WZ86)
  GMP + diphosphate = guanine + 5-phospho-alpha-D-ribose 1-diphosphate [RHEA:25424]
  IMP + diphosphate = hypoxanthine + 5-phospho-alpha-D-ribose 1-diphosphate [RHEA:17973]

Pathway: IMP biosynthesis via salvage pathway (purine metabolism) in Rubrobacter radiotolerans.
